Phosphatidylglycerol biosynthesis in Ketogulonicigenium vulgare WSH-001

Class: Phospholipid metabolism. Proteins placed by automatic annotation (unreviewed entries).

Sub-pathway: phosphatidylglycerol from CDP-diacylglycerol
Step 2 of 2: phosphatidylglycerophosphatase (EC 3.1.3.27). Genes: pgpA (KVU_0797, F9Y504)
  a 1,2-diacyl-sn-glycero-3-phospho-(1'-sn-glycero-3'-phosphate) + H2O = a 1,2-diacyl-sn-glycero-3-phospho-(1'-sn-glycerol) + phosphate [RHEA:33751]
